Carbohydrate metabolism > sucrose metabolism > degradation
Gossypium hirsutum, MapMan bin assignment (PLAZA 5.0)

Identifier: 3.1.4
Parent bin: Carbohydrate metabolism > sucrose metabolism
Child terms with annotated genes: Carbohydrate metabolism > sucrose metabolism > degradation > invertase activities (57); Carbohydrate metabolism > sucrose metabolism > degradation > sucrose synthase (15); Carbohydrate metabolism > sucrose metabolism > degradation > hexokinase (16); Carbohydrate metabolism > sucrose metabolism > degradation > fructose kinase (13)

Carbohydrate metabolism > sucrose metabolism > degradation > invertase activities (57):
Gohir.D03G107700 Gohir.A08G172350 Gohir.A02G115000 Gohir.D08G145900 Gohir.A05G273800 Gohir.D04G097800 Gohir.A11G274500 Gohir.D12G201800 Gohir.A09G140400 Gohir.A10G059100 Gohir.D09G113000 Gohir.A03G203000 Gohir.D01G194500 Gohir.D11G103000 Gohir.A06G086600 Gohir.A12G218600 Gohir.D05G276200 Gohir.A13G176400 Gohir.D01G097900 Gohir.D09G094100 Gohir.D10G060600 Gohir.A08G124900 Gohir.A09G115900 Gohir.D01G119200 Gohir.D09G134100
Gohir.D13G124800 Gohir.A06G086700 Gohir.D11G285200 Gohir.D09G190000 Gohir.A08G204500 Gohir.A01G205000 Gohir.D08G221800 Gohir.A12G199100 Gohir.D10G182000 Gohir.A13G120800 Gohir.D06G086200 Gohir.A10G175300 Gohir.A01G130411 Gohir.A13G187400 Gohir.D12G220900 Gohir.D02G224300 Gohir.D13G194100 Gohir.D10G060700 Gohir.A09G195400 Gohir.A11G098400 Gohir.A05G395300 Gohir.D08G190700 Gohir.A04G068800 Gohir.A01G111200 Gohir.D13G182800
Gohir.A10G059000 Gohir.A03G058400 Gohir.D06G086100 Gohir.D04G019700 Gohir.D03G056100 Gohir.A13G187300 Gohir.A09G094400

Carbohydrate metabolism > sucrose metabolism > degradation > sucrose synthase (15):
- Gohir.A05G036000
- Gohir.A06G079600
- Gohir.A07G017100
- Gohir.A07G074200
- Gohir.A08G118000
- Gohir.A11G040500
- Gohir.A13G189200
- Gohir.D05G037500
- Gohir.D06G078800
- Gohir.D06G079200
- Gohir.D07G016900
- Gohir.D07G078900
- Gohir.D08G139000
- Gohir.D11G043700
- Gohir.D13G196200

Carbohydrate metabolism > sucrose metabolism > degradation > hexokinase (16):
- Gohir.D09G081200
- Gohir.A13G196400
- Gohir.A05G129500
- Gohir.D05G134100
- Gohir.D06G000300
- Gohir.A10G065100
- Gohir.A06G067400
- Gohir.A09G081100
- Gohir.D06G066000
- Gohir.D13G201600
- Gohir.A11G049500
- Gohir.A13G217300
- Gohir.D13G220900
- Gohir.D10G066600
- Gohir.A06G004500
- Gohir.D11G053000

Carbohydrate metabolism > sucrose metabolism > degradation > fructose kinase (13):
Gohir.A07G077200, Gohir.A07G201500, Gohir.A09G179300, Gohir.A09G211625, Gohir.A10G138400, Gohir.A12G262300, Gohir.D01G083200, Gohir.D07G081900, Gohir.D07G207800, Gohir.D09G174600, Gohir.D09G205100, Gohir.D10G128400, Gohir.D12G263000
